# Vesicle trafficking > Golgi-ER retrograde trafficking > protein cargo receptor activities > membrane protein cargo receptor (RER1)

Organism: Arabidopsis thaliana
Source: MapMan bin assignment (PLAZA 5.0)

Genes assigned to this bin (4):
RER1B, ATRER1A, AT2G18240, ATRER1C1

Identifier: 22.2.2.5
Parent bin: Vesicle trafficking > Golgi-ER retrograde trafficking > protein cargo receptor activities
